Adenosylcobalamin biosynthesis in Tenacibaculum skagerrakense

Class: Cofactor biosynthesis. Proteins placed by automatic annotation (unreviewed entries).

Sub-pathway: adenosylcobalamin from cob(II)yrinate a,c-diamide
Step 2 of 7: corrinoid adenosyltransferase (EC 2.5.1.17). Genes: EV195_1033 (A0A4R2NVP6)
  2 cob(II)yrinate a,c diamide + reduced [electron-transfer flavoprotein] + 2 ATP = 2 adenosylcob(III)yrinate a,c-diamide + 2 triphosphate + oxidized [electron-transfer flavoprotein] + 3 H(+) [RHEA:11528]
  2 cob(II)alamin + reduced [electron-transfer flavoprotein] + 2 ATP = 2 adenosylcob(III)alamin + 2 triphosphate + oxidized [electron-transfer flavoprotein] + 3 H(+) [RHEA:28671]
